Alpha-ribazole biosynthesis in Bacillus solimangrovi

Class: Nucleoside biosynthesis. Proteins placed by automatic annotation (unreviewed entries).

Sub-pathway: alpha-ribazole from 5,6-dimethylbenzimidazole
Step 1 of 2: nicotinate-nucleotide--dimethylbenzimidazole phosphoribosyltransferase (EC 2.4.2.21). Genes: cobT (BFG57_09505, A0A1E5LJ84)
  5,6-dimethylbenzimidazole + nicotinate beta-D-ribonucleotide = alpha-ribazole 5'-phosphate + nicotinate + H(+) [RHEA:11196]
